Protein lipoylation via exogenous pathway in Streptococcus pseudoporcinus LQ 940-04

Class: Protein modification. Proteins placed by automatic annotation (unreviewed entries).

Sub-pathway: protein N(6)-(lipoyl)lysine from lipoate
Step 1 of 2: lipoate--protein ligase (EC 6.3.1.20). Genes: STRPS_2008 (G5KAP5)
  L-lysyl-[lipoyl-carrier protein] + (R)-lipoate + ATP = N(6)-[(R)-lipoyl]-L-lysyl-[lipoyl-carrier protein] + AMP + diphosphate + H(+) [RHEA:49288]
